Ubiquinone biosynthesis in Microvirgula aerodenitrificans

Class: Cofactor biosynthesis. Proteins placed by automatic annotation (unreviewed entries).

Member: 4-hydroxybenzoate polyprenyltransferase (EC 2.5.1.39). Genes: ubiA (DAI18_09145, A0A2S0P9W7)
  all-trans-octaprenyl diphosphate + 4-hydroxybenzoate = 4-hydroxy-3-(all-trans-octaprenyl)benzoate + diphosphate [RHEA:27782]
Member: 2-methoxy-6-polyprenyl-1,4-benzoquinol methylase (EC 2.1.1.201); demethylmenaquinone methyltransferase (EC 2.1.1.163). Genes: ubiE (DAI18_10045, A0A2S0PAB7)
  a 2-methoxy-6-(all-trans-polyprenyl)benzene-1,4-diol + S-adenosyl-L-methionine = a 5-methoxy-2-methyl-3-(all-trans-polyprenyl)benzene-1,4-diol + S-adenosyl-L-homocysteine + H(+) [RHEA:28286]
  a 2-demethylmenaquinol + S-adenosyl-L-methionine = a menaquinol + S-adenosyl-L-homocysteine + H(+) [RHEA:42640]
Member: 4-hydroxy-3-polyprenylbenzoate decarboxylase (EC 4.1.1.98). Genes: ubiD (DAI18_03630, A0A2S0P752)
  a 4-hydroxy-3-(all-trans-polyprenyl)benzoate + H(+) = a 2-(all-trans-polyprenyl)phenol + CO2 [RHEA:41680]
Member: 3-demethylubiquinol 3-O-methyltransferase (EC 2.1.1.64); 2-polyprenyl-6-hydroxyphenol methylase (EC 2.1.1.222). Genes: ubiG (DAI18_02790, A0A2S0P722)
  a 3-demethylubiquinol + S-adenosyl-L-methionine = a ubiquinol + S-adenosyl-L-homocysteine + H(+) [RHEA:44380]
  a 3-(all-trans-polyprenyl)benzene-1,2-diol + S-adenosyl-L-methionine = a 2-methoxy-6-(all-trans-polyprenyl)phenol + S-adenosyl-L-homocysteine + H(+) [RHEA:31411]
Member: 3-demethoxyubiquinol 3-hydroxylase (EC 1.14.99.60). Genes: coq7 (DAI18_14640, A0A2S0PCT8)
  a 5-methoxy-2-methyl-3-(all-trans-polyprenyl)benzene-1,4-diol + AH2 + O2 = a 3-demethylubiquinol + A + H2O [RHEA:50908]
Other members. Genes: ubiT (DAI18_04745, A0A2S0P7R5), ubiU (DAI18_04735, A0A2S0P7T7), ubiV (DAI18_04740, A0A2S0P814), ubiK (DAI18_09000, A0A2S0PA09), ubiJ (DAI18_09645, A0A2S0PA49), ubiB (DAI18_09650, A0A2S0PAA5), DAI18_12635 (A0A2S0PBM1), DAI18_18800 (A0A2S0PEQ1)
